Integrated stress response (ISR) signaling pathway - Pseudomonas taetrolens
KEGG pathway ptae04156
Organism: Pseudomonas taetrolens (Prokaryotes > Bacteria > other Gammaproteobacteria > Pseudomonas)
Genes are placed on KEGG's reference pathway by orthology. The organism may not use every step.
Class: Cellular Processes > Cell growth and death

[Genes]
* htpG (NCTC10697_01484): heat shock protein 90 [K04079]
* NCTC10697_00442: tRNA-Met [K14230]
* NCTC10697_01073: tRNA-Met [K14230]
* NCTC10697_01074: tRNA-Met [K14230]
* NCTC10697_01075: tRNA-Met [K14230]
* NCTC10697_03717: tRNA-Met [K14230]
* NCTC10697_03800: tRNA-Met [K14230]
* dnaK_1 (NCTC10697_03814): molecular chaperone DnaK [K04043]
* groL (NCTC10697_01087): chaperonin GroL [K04077; EC 5.6.1.7]
* NCTC10697_04350: ChaC-like protein [K07232; EC 4.3.2.7]
